Galactose metabolism in Marinobacter adhaerens HP15

Class: Carbohydrate metabolism. Proteins placed by automatic annotation (unreviewed entries).

Member: UDP-glucose 4-epimerase (EC 5.1.3.2). Genes: galE (HP15_2048, E4PRA3)
  UDP-alpha-D-glucose = UDP-alpha-D-galactose [RHEA:22168]
